DNA replication in Inmirania thermothiophila

Class: Genetic information processing. Proteins placed by automatic annotation (unreviewed entries).

Member: ribonucleoside-diphosphate reductase (EC 1.17.4.1). Genes: EDC57_0465 (A0A3N1YB01)
  a 2'-deoxyribonucleoside 5'-diphosphate + [thioredoxin]-disulfide + H2O = a ribonucleoside 5'-diphosphate + [thioredoxin]-dithiol [RHEA:23252]
